Organism: Streptomyces fagopyri. Proteins placed by automatic annotation (unreviewed entries).

Sub-pathway: AMP from ADP
Step 1 of 1: adenylate kinase (EC 2.7.4.3). Genes: adk (GFH48_17355, A0A5Q0LCP0)
  AMP + ATP = 2 ADP [RHEA:12973]

Sub-pathway: AMP from adenine
Step 1 of 1: adenine phosphoribosyltransferase (EC 2.4.2.7). Genes: apt (GFH48_32960, A0A5Q0LJZ4)
  AMP + diphosphate = 5-phospho-alpha-D-ribose 1-diphosphate + adenine [RHEA:16609]

Pathway: AMP biosynthesis via salvage pathway (purine metabolism) in Streptomyces fagopyri.
